Organism: Morus notabilis
Source: PlantRegMap (part 3 of 4)
Method: promoter scan with the factor's binding motif, no further support

Genes with the motif in their promoter, continued:
L484_014383 L484_014385 L484_014386 L484_014402 L484_014409 L484_014412 L484_014414 L484_014420 L484_014423 L484_014425 L484_014426 L484_014427 L484_014428 L484_014432 L484_014433 L484_014435 L484_014436 L484_014439 L484_014441 L484_014444 L484_014451 L484_014452 L484_014454 L484_014458 L484_014460
L484_014461 L484_014467 L484_014469 L484_014472 L484_014477 L484_014480 L484_014482 L484_014491 L484_014495 L484_014498 L484_014499 L484_014503 L484_014504 L484_014505 L484_014511 L484_014512 L484_014513 L484_014516 L484_014517 L484_014518 L484_014531 L484_014533 L484_014534 L484_014539 L484_014540
L484_014542 L484_014546 L484_014548 L484_014549 L484_014552 L484_014554 L484_014558 L484_014559 L484_014563 L484_014564 L484_014565 L484_014570 L484_014573 L484_014574 L484_014575 L484_014576 L484_014579 L484_014580 L484_014581 L484_014584 L484_014588 L484_014589 L484_014590 L484_014592 L484_014596
L484_014597 L484_014599 L484_014600 L484_014605 L484_014608 L484_014613 L484_014618 L484_014628 L484_014632 L484_014633 L484_014636 L484_014638 L484_014639 L484_014644 L484_014646 L484_014647 L484_014649 L484_014650 L484_014654 L484_014655 L484_014656 L484_014661 L484_014665 L484_014666 L484_014669
L484_014670 L484_014678 L484_014680 L484_014686 L484_014689 L484_014690 L484_014694 L484_014704 L484_014705 L484_014707 L484_014718 L484_014721 L484_014727 L484_014729 L484_014730 L484_014733 L484_014734 L484_014739 L484_014750 L484_014754 L484_014757 L484_014761 L484_014762 L484_014763 L484_014770
L484_014773 L484_014777 L484_014779 L484_014780 L484_014784 L484_014799 L484_014802 L484_014806 L484_014808 L484_014810 L484_014813 L484_014815 L484_014817 L484_014818 L484_014819 L484_014825 L484_014827 L484_014829 L484_014833 L484_014834 L484_014835 L484_014837 L484_014845 L484_014848 L484_014853
L484_014854 L484_014855 L484_014857 L484_014859 L484_014860 L484_014861 L484_014863 L484_014869 L484_014870 L484_014876 L484_014878 L484_014879 L484_014885 L484_014891 L484_014895 L484_014908 L484_014910 L484_014917 L484_014918 L484_014925 L484_014926 L484_014927 L484_014928 L484_014930 L484_014937
L484_014938 L484_014939 L484_014945 L484_014946 L484_014948 L484_014959 L484_014965 L484_014970 L484_014971 L484_014973 L484_014975 L484_014978 L484_014979 L484_014983 L484_014985 L484_014986 L484_014987 L484_014989 L484_014991 L484_014994 L484_014995 L484_014998 L484_014999 L484_015001 L484_015002
L484_015005 L484_015009 L484_015011 L484_015014 L484_015016 L484_015017 L484_015018 L484_015019 L484_015021 L484_015025 L484_015029 L484_015036 L484_015037 L484_015044 L484_015053 L484_015056 L484_015062 L484_015071 L484_015074 L484_015075 L484_015076 L484_015077 L484_015078 L484_015083 L484_015084
L484_015091 L484_015097 L484_015098 L484_015099 L484_015106 L484_015107 L484_015109 L484_015111 L484_015114 L484_015115 L484_015117 L484_015120 L484_015124 L484_015125 L484_015127 L484_015130 L484_015131 L484_015132 L484_015134 L484_015135 L484_015140 L484_015145 L484_015146 L484_015149 L484_015150
L484_015158 L484_015161 L484_015163 L484_015164 L484_015169 L484_015171 L484_015180 L484_015182 L484_015184 L484_015185 L484_015191 L484_015192 L484_015197 L484_015198 L484_015200 L484_015210 L484_015214 L484_015216 L484_015221 L484_015223 L484_015228 L484_015234 L484_015242 L484_015243 L484_015244
L484_015245 L484_015252 L484_015253 L484_015254 L484_015255 L484_015259 L484_015260 L484_015263 L484_015267 L484_015271 L484_015280 L484_015287 L484_015290 L484_015291 L484_015292 L484_015293 L484_015294 L484_015297 L484_015299 L484_015303 L484_015304 L484_015316 L484_015321 L484_015326 L484_015327
L484_015329 L484_015331 L484_015332 L484_015333 L484_015334 L484_015339 L484_015342 L484_015344 L484_015349 L484_015356 L484_015359 L484_015363 L484_015364 L484_015366 L484_015376 L484_015377 L484_015382 L484_015384 L484_015394 L484_015396 L484_015398 L484_015404 L484_015409 L484_015410 L484_015418
L484_015419 L484_015423 L484_015425 L484_015428 L484_015431 L484_015432 L484_015435 L484_015436 L484_015437 L484_015439 L484_015444 L484_015446 L484_015451 L484_015453 L484_015454 L484_015460 L484_015465 L484_015467 L484_015469 L484_015470 L484_015473 L484_015474 L484_015475 L484_015477 L484_015481
L484_015482 L484_015484 L484_015488 L484_015489 L484_015493 L484_015498 L484_015502 L484_015508 L484_015511 L484_015517 L484_015520 L484_015524 L484_015526 L484_015527 L484_015529 L484_015530 L484_015535 L484_015538 L484_015541 L484_015555 L484_015558 L484_015560 L484_015561 L484_015567 L484_015568
L484_015571 L484_015574 L484_015576 L484_015579 L484_015588 L484_015589 L484_015595 L484_015596 L484_015600 L484_015606 L484_015607 L484_015616 L484_015617 L484_015621 L484_015622 L484_015623 L484_015624 L484_015625 L484_015631 L484_015632 L484_015633 L484_015636 L484_015644 L484_015645 L484_015647
L484_015648 L484_015650 L484_015653 L484_015654 L484_015656 L484_015666 L484_015668 L484_015673 L484_015674 L484_015675 L484_015682 L484_015684 L484_015688 L484_015691 L484_015692 L484_015693 L484_015711 L484_015716 L484_015717 L484_015720 L484_015721 L484_015724 L484_015730 L484_015732 L484_015735
L484_015737 L484_015738 L484_015739 L484_015749 L484_015755 L484_015756 L484_015758 L484_015762 L484_015764 L484_015767 L484_015768 L484_015771 L484_015775 L484_015778 L484_015780 L484_015781 L484_015786 L484_015787 L484_015789 L484_015790 L484_015792 L484_015800 L484_015801 L484_015808 L484_015820
L484_015821 L484_015823 L484_015825 L484_015826 L484_015828 L484_015829 L484_015835 L484_015841 L484_015842 L484_015845 L484_015851 L484_015853 L484_015855 L484_015857 L484_015858 L484_015870 L484_015874 L484_015879 L484_015883 L484_015884 L484_015886 L484_015887 L484_015890 L484_015893 L484_015894
L484_015897 L484_015899 L484_015901 L484_015912 L484_015914 L484_015915 L484_015921 L484_015923 L484_015929 L484_015934 L484_015936 L484_015940 L484_015944 L484_015951 L484_015953 L484_015956 L484_015964 L484_015968 L484_015972 L484_015978 L484_015980 L484_015982 L484_015983 L484_015988 L484_015997
L484_016007 L484_016017 L484_016019 L484_016028 L484_016030 L484_016032 L484_016036 L484_016038 L484_016043 L484_016044 L484_016046 L484_016050 L484_016055 L484_016058 L484_016065 L484_016070 L484_016072 L484_016075 L484_016088 L484_016091 L484_016092 L484_016093 L484_016094 L484_016095 L484_016096
L484_016099 L484_016103 L484_016104 L484_016105 L484_016106 L484_016111 L484_016113 L484_016115 L484_016119 L484_016126 L484_016129 L484_016131 L484_016143 L484_016146 L484_016148 L484_016149 L484_016151 L484_016166 L484_016168 L484_016171 L484_016173 L484_016180 L484_016184 L484_016186 L484_016187
L484_016189 L484_016190 L484_016193 L484_016195 L484_016198 L484_016200 L484_016202 L484_016210 L484_016212 L484_016215 L484_016216 L484_016218 L484_016219 L484_016224 L484_016228 L484_016230 L484_016234 L484_016235 L484_016238 L484_016241 L484_016248 L484_016251 L484_016253 L484_016256 L484_016257
L484_016259 L484_016264 L484_016269 L484_016270 L484_016274 L484_016282 L484_016285 L484_016287 L484_016289 L484_016290 L484_016291 L484_016293 L484_016296 L484_016299 L484_016300 L484_016301 L484_016304 L484_016306 L484_016309 L484_016311 L484_016314 L484_016320 L484_016324 L484_016325 L484_016332
L484_016340 L484_016341 L484_016342 L484_016343 L484_016344 L484_016346 L484_016347 L484_016348 L484_016352 L484_016353 L484_016357 L484_016358 L484_016360 L484_016373 L484_016375 L484_016376 L484_016381 L484_016397 L484_016398 L484_016401 L484_016405 L484_016407 L484_016408 L484_016409 L484_016412
L484_016416 L484_016419 L484_016421 L484_016427 L484_016429 L484_016430 L484_016439 L484_016440 L484_016442 L484_016443 L484_016451 L484_016452 L484_016456 L484_016462 L484_016468 L484_016470 L484_016473 L484_016475 L484_016476 L484_016477 L484_016484 L484_016487 L484_016489 L484_016493 L484_016496
L484_016497 L484_016499 L484_016504 L484_016507 L484_016508 L484_016511 L484_016514 L484_016520 L484_016522 L484_016523 L484_016524 L484_016527 L484_016528 L484_016529 L484_016531 L484_016535 L484_016537 L484_016540 L484_016542 L484_016546 L484_016557 L484_016558 L484_016560 L484_016561 L484_016562
L484_016563 L484_016564 L484_016572 L484_016574 L484_016578 L484_016586 L484_016589 L484_016595 L484_016600 L484_016602 L484_016606 L484_016607 L484_016608 L484_016620 L484_016622 L484_016623 L484_016632 L484_016636 L484_016640 L484_016641 L484_016644 L484_016646 L484_016647 L484_016649 L484_016653
L484_016654 L484_016657 L484_016658 L484_016663 L484_016667 L484_016669 L484_016671 L484_016681 L484_016683 L484_016688 L484_016691 L484_016692 L484_016695 L484_016697 L484_016698 L484_016699 L484_016701 L484_016704 L484_016705 L484_016710 L484_016716 L484_016717 L484_016720 L484_016726 L484_016727
L484_016728 L484_016733 L484_016736 L484_016739 L484_016740 L484_016742 L484_016746 L484_016750 L484_016752 L484_016757 L484_016758 L484_016761 L484_016763 L484_016764 L484_016766 L484_016767 L484_016771 L484_016775 L484_016776 L484_016786 L484_016791 L484_016796 L484_016797 L484_016798 L484_016799
L484_016801 L484_016803 L484_016805 L484_016807 L484_016809 L484_016811 L484_016812 L484_016816 L484_016818 L484_016826 L484_016829 L484_016834 L484_016836 L484_016851 L484_016853 L484_016855 L484_016862 L484_016864 L484_016865 L484_016869 L484_016875 L484_016876 L484_016877 L484_016881 L484_016882
L484_016886 L484_016892 L484_016894 L484_016895 L484_016899 L484_016902 L484_016908 L484_016912 L484_016913 L484_016917 L484_016924 L484_016927 L484_016932 L484_016937 L484_016939 L484_016942 L484_016947 L484_016948 L484_016949 L484_016951 L484_016953 L484_016954 L484_016956 L484_016963 L484_016965
L484_016970 L484_016974 L484_016980 L484_016981 L484_016986 L484_016988 L484_017003 L484_017005 L484_017010 L484_017011 L484_017012 L484_017015 L484_017020 L484_017024 L484_017029 L484_017037 L484_017039 L484_017041 L484_017043 L484_017048 L484_017050 L484_017054 L484_017057 L484_017058 L484_017059
L484_017060 L484_017062 L484_017067 L484_017068 L484_017070 L484_017077 L484_017078 L484_017084 L484_017086 L484_017087 L484_017088 L484_017090 L484_017091 L484_017092 L484_017093 L484_017099 L484_017101 L484_017103 L484_017111 L484_017114 L484_017119 L484_017126 L484_017128 L484_017131 L484_017135
L484_017137 L484_017139 L484_017140 L484_017142 L484_017143 L484_017144 L484_017146 L484_017147 L484_017152 L484_017163 L484_017180 L484_017184 L484_017186 L484_017189 L484_017197 L484_017198 L484_017201 L484_017203 L484_017204 L484_017207 L484_017211 L484_017212 L484_017214 L484_017215 L484_017221
L484_017228 L484_017236 L484_017237 L484_017240 L484_017244 L484_017253 L484_017256 L484_017257 L484_017258 L484_017259 L484_017260 L484_017261 L484_017267 L484_017268 L484_017272 L484_017275 L484_017282 L484_017287 L484_017289 L484_017290 L484_017291 L484_017293 L484_017294 L484_017301 L484_017307
L484_017308 L484_017319 L484_017320 L484_017326 L484_017327 L484_017337 L484_017340 L484_017342 L484_017343 L484_017348 L484_017351 L484_017355 L484_017357 L484_017360 L484_017365 L484_017368 L484_017372 L484_017373 L484_017376 L484_017379 L484_017380 L484_017382 L484_017384 L484_017386 L484_017389
L484_017393 L484_017398 L484_017401 L484_017403 L484_017406 L484_017411 L484_017413 L484_017415 L484_017417 L484_017418 L484_017420 L484_017422 L484_017431 L484_017436 L484_017439 L484_017441 L484_017442 L484_017443 L484_017445 L484_017448 L484_017456 L484_017460 L484_017461 L484_017462 L484_017463
L484_017473 L484_017474 L484_017475 L484_017483 L484_017484 L484_017486 L484_017488 L484_017490 L484_017491 L484_017492 L484_017494 L484_017496 L484_017498 L484_017510 L484_017517 L484_017520 L484_017524 L484_017526 L484_017531 L484_017533 L484_017536 L484_017539 L484_017546 L484_017555 L484_017556
L484_017566 L484_017567 L484_017569 L484_017573 L484_017574 L484_017580 L484_017582 L484_017584 L484_017591 L484_017596 L484_017600 L484_017601 L484_017602 L484_017605 L484_017608 L484_017609 L484_017610 L484_017612 L484_017613 L484_017617 L484_017618 L484_017619 L484_017620 L484_017623 L484_017624
L484_017625 L484_017626 L484_017630 L484_017638 L484_017640 L484_017641 L484_017646 L484_017647 L484_017648 L484_017650 L484_017651 L484_017654 L484_017659 L484_017661 L484_017665 L484_017668 L484_017671 L484_017672 L484_017674 L484_017675 L484_017677 L484_017678 L484_017689 L484_017690 L484_017691
L484_017693 L484_017694 L484_017696 L484_017697 L484_017701 L484_017705 L484_017706 L484_017712 L484_017713 L484_017719 L484_017722 L484_017726 L484_017734 L484_017736 L484_017740 L484_017741 L484_017744 L484_017745 L484_017747 L484_017748 L484_017752 L484_017756 L484_017758 L484_017759 L484_017770
L484_017773 L484_017778 L484_017788 L484_017789 L484_017790 L484_017796 L484_017797 L484_017798 L484_017799 L484_017800 L484_017801 L484_017802 L484_017803 L484_017804 L484_017806 L484_017809 L484_017813 L484_017818 L484_017823 L484_017825 L484_017826 L484_017827 L484_017828 L484_017829 L484_017830
L484_017834 L484_017835 L484_017836 L484_017837 L484_017840 L484_017844 L484_017857 L484_017859 L484_017860 L484_017862 L484_017864 L484_017865 L484_017866 L484_017867 L484_017870 L484_017873 L484_017882 L484_017887 L484_017891 L484_017892 L484_017896 L484_017900 L484_017903 L484_017905 L484_017906
L484_017910 L484_017914 L484_017915 L484_017919 L484_017921 L484_017929 L484_017931 L484_017933 L484_017934 L484_017944 L484_017947 L484_017952 L484_017953 L484_017954 L484_017955 L484_017956 L484_017968 L484_017971 L484_017973 L484_017982 L484_017984 L484_017985 L484_017986 L484_017988 L484_018000
L484_018003 L484_018005 L484_018010 L484_018014 L484_018017 L484_018022 L484_018026 L484_018029 L484_018031 L484_018032 L484_018034 L484_018039 L484_018042 L484_018043 L484_018045 L484_018050 L484_018057 L484_018058 L484_018060 L484_018065 L484_018067 L484_018072 L484_018075 L484_018077 L484_018079
L484_018080 L484_018081 L484_018086 L484_018090 L484_018091 L484_018092 L484_018094 L484_018095 L484_018097 L484_018103 L484_018110 L484_018111 L484_018114 L484_018125 L484_018126 L484_018128 L484_018129 L484_018130 L484_018136 L484_018138 L484_018139 L484_018142 L484_018143 L484_018149 L484_018152
L484_018154 L484_018155 L484_018157 L484_018158 L484_018160 L484_018162 L484_018169 L484_018170 L484_018172 L484_018179 L484_018180 L484_018181 L484_018185 L484_018189 L484_018196 L484_018210 L484_018211 L484_018213 L484_018214 L484_018215 L484_018216 L484_018218 L484_018222 L484_018226 L484_018227
L484_018231 L484_018236 L484_018239 L484_018242 L484_018245 L484_018246 L484_018247 L484_018255 L484_018256 L484_018258 L484_018260 L484_018262 L484_018263 L484_018267 L484_018270 L484_018279 L484_018283 L484_018284 L484_018287 L484_018292 L484_018295 L484_018301 L484_018303 L484_018304 L484_018305
L484_018308 L484_018312 L484_018313 L484_018318 L484_018322 L484_018323 L484_018325 L484_018326 L484_018328 L484_018336 L484_018337 L484_018338 L484_018343 L484_018348 L484_018349 L484_018350 L484_018354 L484_018355 L484_018358 L484_018360 L484_018364 L484_018366 L484_018369 L484_018371 L484_018373
L484_018374 L484_018379 L484_018381 L484_018387 L484_018390 L484_018393 L484_018401 L484_018402 L484_018405 L484_018408 L484_018411 L484_018416 L484_018418 L484_018423 L484_018424 L484_018429 L484_018430 L484_018434 L484_018439 L484_018441 L484_018444 L484_018451 L484_018454 L484_018458 L484_018459
L484_018460 L484_018461 L484_018466 L484_018467 L484_018469 L484_018471 L484_018472 L484_018477 L484_018478 L484_018480 L484_018482 L484_018484 L484_018485 L484_018486 L484_018487 L484_018493 L484_018494 L484_018495 L484_018496 L484_018503 L484_018507 L484_018510 L484_018511 L484_018512 L484_018529
L484_018532 L484_018536 L484_018538 L484_018544 L484_018545 L484_018546 L484_018547 L484_018548 L484_018550 L484_018553 L484_018556 L484_018557 L484_018558 L484_018559 L484_018560 L484_018561 L484_018568 L484_018571 L484_018576 L484_018585 L484_018594 L484_018597 L484_018598 L484_018607 L484_018608
L484_018611 L484_018613 L484_018618 L484_018623 L484_018624 L484_018627 L484_018630 L484_018632 L484_018634 L484_018652 L484_018654 L484_018655 L484_018659 L484_018660 L484_018661 L484_018662 L484_018663 L484_018673 L484_018674 L484_018675 L484_018678 L484_018680 L484_018683 L484_018686 L484_018691
L484_018692 L484_018696 L484_018698 L484_018701 L484_018709 L484_018713 L484_018715 L484_018716 L484_018718 L484_018722 L484_018729 L484_018730 L484_018734 L484_018738 L484_018740 L484_018741 L484_018742 L484_018748 L484_018752 L484_018756 L484_018757 L484_018761 L484_018762 L484_018767 L484_018768
L484_018769 L484_018772 L484_018775 L484_018779 L484_018782 L484_018784 L484_018785 L484_018788 L484_018794 L484_018796 L484_018798 L484_018806 L484_018807 L484_018809 L484_018810 L484_018813 L484_018818 L484_018820 L484_018839 L484_018841 L484_018845 L484_018850 L484_018851 L484_018854 L484_018858
L484_018865 L484_018866 L484_018871 L484_018872 L484_018873 L484_018875 L484_018885 L484_018886 L484_018894 L484_018896 L484_018897 L484_018899 L484_018900 L484_018903 L484_018908 L484_018912 L484_018915 L484_018920 L484_018921 L484_018922 L484_018923 L484_018927 L484_018933 L484_018936 L484_018946
L484_018948 L484_018951 L484_018963 L484_018968 L484_018970 L484_018973 L484_018979 L484_018980 L484_018986 L484_018988 L484_018989 L484_018994 L484_018995 L484_018996 L484_018997 L484_018998 L484_018999 L484_019000 L484_019004 L484_019005 L484_019010 L484_019011 L484_019013 L484_019014 L484_019018
L484_019027 L484_019028 L484_019029 L484_019030 L484_019033 L484_019037 L484_019038 L484_019042 L484_019043 L484_019048 L484_019050 L484_019052 L484_019054 L484_019056 L484_019060 L484_019065 L484_019066 L484_019068 L484_019069 L484_019071 L484_019075 L484_019080 L484_019083 L484_019086 L484_019087
L484_019089 L484_019092 L484_019101 L484_019102 L484_019103 L484_019107 L484_019109 L484_019116 L484_019122 L484_019125 L484_019127 L484_019129 L484_019130 L484_019135 L484_019136 L484_019137 L484_019139 L484_019144 L484_019146 L484_019155 L484_019159 L484_019161 L484_019163 L484_019165 L484_019167
L484_019169 L484_019172 L484_019173 L484_019186 L484_019187 L484_019193 L484_019199 L484_019200 L484_019201 L484_019204 L484_019205 L484_019206 L484_019207 L484_019209 L484_019213 L484_019216 L484_019217 L484_019227 L484_019246 L484_019250 L484_019254 L484_019259 L484_019267 L484_019269 L484_019270
L484_019271 L484_019272 L484_019273 L484_019274 L484_019277 L484_019278 L484_019279 L484_019280 L484_019281 L484_019282 L484_019285 L484_019287 L484_019289 L484_019290 L484_019292 L484_019297 L484_019304 L484_019305 L484_019307 L484_019311 L484_019312 L484_019313 L484_019314 L484_019315 L484_019316
L484_019317 L484_019320 L484_019322 L484_019323 L484_019324 L484_019325 L484_019327 L484_019329 L484_019334 L484_019335 L484_019339 L484_019341 L484_019343 L484_019344 L484_019350 L484_019351 L484_019352 L484_019357 L484_019368 L484_019371 L484_019372 L484_019376 L484_019383 L484_019389 L484_019396
L484_019399 L484_019400 L484_019401 L484_019402 L484_019403 L484_019404 L484_019405 L484_019406 L484_019407 L484_019417 L484_019419 L484_019421 L484_019422 L484_019427 L484_019434 L484_019435 L484_019436 L484_019438 L484_019447 L484_019451 L484_019454 L484_019455 L484_019459 L484_019460 L484_019467
L484_019475 L484_019485 L484_019488 L484_019489 L484_019490 L484_019491 L484_019493 L484_019495 L484_019497 L484_019501 L484_019505 L484_019506 L484_019510 L484_019514 L484_019515 L484_019521 L484_019524 L484_019528 L484_019529 L484_019531 L484_019532 L484_019533 L484_019535 L484_019537 L484_019539
L484_019540 L484_019544 L484_019545 L484_019547 L484_019548 L484_019553 L484_019554 L484_019556 L484_019559 L484_019560 L484_019561 L484_019562 L484_019563 L484_019565 L484_019569 L484_019571 L484_019574 L484_019577 L484_019578 L484_019579 L484_019581 L484_019588 L484_019592 L484_019593 L484_019595
L484_019596 L484_019597 L484_019600 L484_019601 L484_019602 L484_019603 L484_019605 L484_019607 L484_019608 L484_019609 L484_019614 L484_019618 L484_019624 L484_019625 L484_019626 L484_019630 L484_019631 L484_019638 L484_019640 L484_019641 L484_019642 L484_019645 L484_019649 L484_019650 L484_019651
L484_019652 L484_019654 L484_019658 L484_019661 L484_019662 L484_019677 L484_019678 L484_019683 L484_019684 L484_019686 L484_019688 L484_019689 L484_019694 L484_019695 L484_019697 L484_019699 L484_019702 L484_019703 L484_019705 L484_019708 L484_019709 L484_019710 L484_019723 L484_019734 L484_019735
L484_019740 L484_019750 L484_019752 L484_019754 L484_019758 L484_019761 L484_019763 L484_019767 L484_019773 L484_019777 L484_019784 L484_019785 L484_019793 L484_019795 L484_019796 L484_019797 L484_019800 L484_019804 L484_019808 L484_019817 L484_019819 L484_019828 L484_019831 L484_019834 L484_019841
L484_019842 L484_019847 L484_019848 L484_019853 L484_019854 L484_019858 L484_019860 L484_019861 L484_019864 L484_019869 L484_019873 L484_019874 L484_019876 L484_019878 L484_019880 L484_019884 L484_019890 L484_019891 L484_019892 L484_019894 L484_019895 L484_019899 L484_019900 L484_019907 L484_019911
L484_019912 L484_019919 L484_019922 L484_019926 L484_019928 L484_019937 L484_019938 L484_019940 L484_019941 L484_019943 L484_019946 L484_019951 L484_019963 L484_019965 L484_019971 L484_019973 L484_019975 L484_019978 L484_019982 L484_019989 L484_019994 L484_019995 L484_019999 L484_020000 L484_020003
L484_020007 L484_020008 L484_020009 L484_020010 L484_020014 L484_020019 L484_020025 L484_020026 L484_020028 L484_020030 L484_020032 L484_020035 L484_020036 L484_020044 L484_020045 L484_020049 L484_020050 L484_020051 L484_020052 L484_020053 L484_020055 L484_020057 L484_020059 L484_020061 L484_020062
L484_020066 L484_020070 L484_020074 L484_020076 L484_020079 L484_020080 L484_020081 L484_020088 L484_020096 L484_020099 L484_020103 L484_020107 L484_020108 L484_020109 L484_020110 L484_020114 L484_020116 L484_020120 L484_020122 L484_020124 L484_020129 L484_020131 L484_020133 L484_020141 L484_020142
L484_020146 L484_020147 L484_020150 L484_020151 L484_020153 L484_020155 L484_020162 L484_020165 L484_020170 L484_020171 L484_020172 L484_020173 L484_020174 L484_020175 L484_020180 L484_020181 L484_020182 L484_020183 L484_020184 L484_020185 L484_020187 L484_020191 L484_020194 L484_020205 L484_020208
L484_020211 L484_020215 L484_020219 L484_020227 L484_020228 L484_020229 L484_020230 L484_020231 L484_020232 L484_020233 L484_020236 L484_020237 L484_020241 L484_020244 L484_020245 L484_020246 L484_020253 L484_020254 L484_020255 L484_020260 L484_020261 L484_020267 L484_020270 L484_020271 L484_020273
L484_020279 L484_020286 L484_020289 L484_020300 L484_020301 L484_020308 L484_020311 L484_020312 L484_020314 L484_020315 L484_020319 L484_020322 L484_020332 L484_020338 L484_020339 L484_020340 L484_020343 L484_020344 L484_020345 L484_020347 L484_020348 L484_020351 L484_020353 L484_020358 L484_020362
L484_020364 L484_020365 L484_020366 L484_020367 L484_020368 L484_020369 L484_020375 L484_020376 L484_020377 L484_020380 L484_020384 L484_020388 L484_020389 L484_020392 L484_020395 L484_020396 L484_020398 L484_020404 L484_020409 L484_020414 L484_020422 L484_020429 L484_020431 L484_020434 L484_020439
L484_020441 L484_020442 L484_020443 L484_020445 L484_020446 L484_020449 L484_020453 L484_020460 L484_020462 L484_020468 L484_020470 L484_020472 L484_020473 L484_020474 L484_020475 L484_020477 L484_020485 L484_020487 L484_020488 L484_020492 L484_020497 L484_020499 L484_020501 L484_020503 L484_020505
L484_020506 L484_020508 L484_020515 L484_020516 L484_020519 L484_020520 L484_020528 L484_020538 L484_020539 L484_020542 L484_020545 L484_020551 L484_020553 L484_020557 L484_020565 L484_020569 L484_020572 L484_020576 L484_020582 L484_020583 L484_020584 L484_020586 L484_020587 L484_020589 L484_020593
L484_020594 L484_020595 L484_020598 L484_020600 L484_020602 L484_020606 L484_020609 L484_020616 L484_020620 L484_020622 L484_020625 L484_020628 L484_020629 L484_020637 L484_020638 L484_020641 L484_020645 L484_020649 L484_020653 L484_020654 L484_020655 L484_020658 L484_020663 L484_020667 L484_020668
L484_020671 L484_020672 L484_020676 L484_020679 L484_020681 L484_020685 L484_020687 L484_020688 L484_020695 L484_020699 L484_020701 L484_020705 L484_020707 L484_020709 L484_020711 L484_020712 L484_020722 L484_020726 L484_020727 L484_020728 L484_020729 L484_020730 L484_020732 L484_020734 L484_020742
L484_020743 L484_020744 L484_020751 L484_020758 L484_020760 L484_020763 L484_020765 L484_020766 L484_020769 L484_020772 L484_020773 L484_020778 L484_020784 L484_020786 L484_020793 L484_020795 L484_020796 L484_020797 L484_020799 L484_020801 L484_020803 L484_020804 L484_020805 L484_020812 L484_020814
L484_020818 L484_020822 L484_020828 L484_020830 L484_020831 L484_020835 L484_020837 L484_020858 L484_020860 L484_020861 L484_020862 L484_020873 L484_020874 L484_020878 L484_020882 L484_020884 L484_020885 L484_020887 L484_020888 L484_020896 L484_020899 L484_020901 L484_020907 L484_020909 L484_020914
L484_020918 L484_020923 L484_020925 L484_020926 L484_020938 L484_020940 L484_020943 L484_020949 L484_020953 L484_020954 L484_020958 L484_020962 L484_020963 L484_020964 L484_020971 L484_020972 L484_020975 L484_020980 L484_020985 L484_020986 L484_020987 L484_020988 L484_020993 L484_020994 L484_020995
L484_020997 L484_020998 L484_020999 L484_021000 L484_021002 L484_021003 L484_021004 L484_021008 L484_021009 L484_021011 L484_021014 L484_021019 L484_021020 L484_021022 L484_021023 L484_021026 L484_021030 L484_021032 L484_021033 L484_021038 L484_021043 L484_021046 L484_021049 L484_021050 L484_021052
L484_021059 L484_021061 L484_021062 L484_021063 L484_021064 L484_021065 L484_021066 L484_021070 L484_021074 L484_021075 L484_021076 L484_021078 L484_021081 L484_021082 L484_021089 L484_021090 L484_021092 L484_021094 L484_021095 L484_021097 L484_021099 L484_021103 L484_021104 L484_021105 L484_021107
L484_021109 L484_021112 L484_021114 L484_021115 L484_021120 L484_021121 L484_021127 L484_021134 L484_021139 L484_021141 L484_021151 L484_021153 L484_021157 L484_021160 L484_021161 L484_021164 L484_021165 L484_021170 L484_021171 L484_021172 L484_021174 L484_021178 L484_021183 L484_021184 L484_021191
L484_021202 L484_021203 L484_021212 L484_021215 L484_021219 L484_021223 L484_021224 L484_021225 L484_021230 L484_021232 L484_021233 L484_021237 L484_021239 L484_021240 L484_021243 L484_021244 L484_021246 L484_021249 L484_021250 L484_021253 L484_021254 L484_021255 L484_021256 L484_021257 L484_021263
L484_021267 L484_021268 L484_021270 L484_021271 L484_021272 L484_021276 L484_021278 L484_021280 L484_021285 L484_021290 L484_021291 L484_021296 L484_021298 L484_021299 L484_021300 L484_021302 L484_021306 L484_021309 L484_021310 L484_021313 L484_021318 L484_021320 L484_021321 L484_021326 L484_021327
L484_021328 L484_021332 L484_021336 L484_021337 L484_021339 L484_021340 L484_021341 L484_021344 L484_021345 L484_021349 L484_021351 L484_021352 L484_021353 L484_021354 L484_021355 L484_021356 L484_021358 L484_021359 L484_021360 L484_021363 L484_021366 L484_021369 L484_021381 L484_021386 L484_021387
L484_021390 L484_021395 L484_021398 L484_021399 L484_021400 L484_021402 L484_021404 L484_021408 L484_021409 L484_021414 L484_021420 L484_021421 L484_021423 L484_021427 L484_021430 L484_021433 L484_021435 L484_021436 L484_021440 L484_021446 L484_021449 L484_021453 L484_021458 L484_021460 L484_021462
L484_021464 L484_021467 L484_021469 L484_021473 L484_021474 L484_021478 L484_021479 L484_021480 L484_021481 L484_021482 L484_021483 L484_021485 L484_021486 L484_021489 L484_021490 L484_021491 L484_021498 L484_021500 L484_021501 L484_021504 L484_021506 L484_021509 L484_021510 L484_021511 L484_021518

Regulon: L484_025208 targets
